Lipoprotein biosynthesis (diacylglyceryl transfer) in Rhizobacter koreensis

Class: Protein modification. Proteins placed by automatic annotation (unreviewed entries).

Member: phosphatidylglycerol--prolipoprotein diacylglyceryl transferase (EC 2.5.1.145). Genes: lgt (HQN59_05000, A0A7Y6NKY7)
  L-cysteinyl-[prolipoprotein] + a 1,2-diacyl-sn-glycero-3-phospho-(1'-sn-glycerol) = an S-1,2-diacyl-sn-glyceryl-L-cysteinyl-[prolipoprotein] + sn-glycerol 1-phosphate + H(+) [RHEA:56712]
